Pinene, camphor and geraniol degradation - Tsukamurella pulmonis
KEGG pathway tpul00907
Organism: Tsukamurella pulmonis (Prokaryotes > Bacteria > Actinomycetota > Tsukamurella)
Derived from the reference map by orthology, which does not show that the pathway is active here.
Class: Metabolism > Metabolism of terpenoids and polyketides

[Reactions]
- 7-Methyl-3-oxo-6-octenoyl-CoA => 5-Methylhex-4-enoyl-CoA. 7-Methyl-3-oxo-6-octenoyl-CoA + CoA <=> 5-Methylhex-4-enoyl-CoA + Acetyl-CoA (R08091, EC 2.3.1.16). Catalysed by acetyl-CoA acyltransferase: TPB0596_29100, atoB_3 (TPB0596_41630), atoB_4 (TPB0596_41720), fadA (TPB0596_44710).
- (2E)-5-Methylhexa-2,4-dienoyl-CoA => 3-Hydroxy-5-methylhex-4-enoyl-CoA. (2E)-5-Methylhexa-2,4-dienoyl-CoA + H2O <=> 3-Hydroxy-5-methylhex-4-enoyl-CoA (R08093, EC 4.2.1.17). Catalysed by enoyl-CoA hydratase: paaG_1 (TPB0596_15420); 3-hydroxyacyl-CoA dehydrogenase / enoyl-CoA hydratase / 3-hydroxybutyryl-CoA epimerase: fadB_1 (TPB0596_03290), fadB_2 (TPB0596_45750).
- 3-Hydroxy-5-methylhex-4-enoyl-CoA => 5-Methyl-3-oxo-4-hexenoyl-CoA. 3-Hydroxy-5-methylhex-4-enoyl-CoA + NAD+ <=> 5-Methyl-3-oxo-4-hexenoyl-CoA + NADH + H+ (R08094, EC 1.1.1.35). Catalysed by 3-hydroxyacyl-CoA dehydrogenase / enoyl-CoA hydratase / 3-hydroxybutyryl-CoA epimerase: fadB_1, fadB_2.
- 5-Methyl-3-oxo-4-hexenoyl-CoA => 3-Methylcrotonyl-CoA. 5-Methyl-3-oxo-4-hexenoyl-CoA + CoA <=> 3-Methylcrotonyl-CoA + Acetyl-CoA (R08095, EC 2.3.1.16). Catalysed by acetyl-CoA acyltransferase: TPB0596_29100, atoB_3, atoB_4, fadA.
- cis-2-Methyl-5-isopropylhexa-2,5-dienoyl-CoA => 3-Hydroxy-2,6-dimethyl-5-methylene-heptanoyl-CoA. cis-2-Methyl-5-isopropylhexa-2,5-dienoyl-CoA + H2O <=> 3-Hydroxy-2,6-dimethyl-5-methylene-heptanoyl-CoA (R06411, EC 4.2.1.17). Catalysed by enoyl-CoA hydratase: paaG_1; 3-hydroxyacyl-CoA dehydrogenase / enoyl-CoA hydratase / 3-hydroxybutyryl-CoA epimerase: fadB_1, fadB_2.
- trans-2-Methyl-5-isopropylhexa-2,5-dienoyl-CoA => 3-Hydroxy-2,6-dimethyl-5-methylene-heptanoyl-CoA. trans-2-Methyl-5-isopropylhexa-2,5-dienoyl-CoA + H2O <=> 3-Hydroxy-2,6-dimethyl-5-methylene-heptanoyl-CoA (R06412, EC 4.2.1.17). Catalysed by enoyl-CoA hydratase: paaG_1; 3-hydroxyacyl-CoA dehydrogenase / enoyl-CoA hydratase / 3-hydroxybutyryl-CoA epimerase: fadB_1, fadB_2.
